A KEGG organism pathway
Organism: Sporothrix schenckii (Eukaryotes > Fungi > Ascomycetes > Sordariomycetes)
Projected from a reference pathway through KEGG orthologs, so not all of it need apply to this organism.

[Reactions]
- L-Tyrosine => L-Tyrosyl-tRNA(Tyr). ATP + L-Tyrosine + tRNA(Tyr) <=> AMP + Diphosphate + L-Tyrosyl-tRNA(Tyr) (R02918, EC 6.1.1.1). Catalysed by tyrosyl-tRNA synthetase: SPSK_00726, SPSK_04366.
- L-Alanine => L-Alanyl-tRNA. ATP + L-Alanine + tRNA(Ala) <=> AMP + Diphosphate + L-Alanyl-tRNA (R03038, EC 6.1.1.7). Catalysed by alanyl-tRNA synthetase: SPSK_04905.
- L-Arginine => L-Arginyl-tRNA(Arg). ATP + L-Arginine + tRNA(Arg) <=> AMP + Diphosphate + L-Arginyl-tRNA(Arg) (R03646, EC 6.1.1.19). Catalysed by arginyl-tRNA synthetase: SPSK_06035, SPSK_03178.
- L-Asparagine => L-Asparaginyl-tRNA(Asn). ATP + L-Asparagine + tRNA(Asn) <=> AMP + Diphosphate + L-Asparaginyl-tRNA(Asn) (R03648, EC 6.1.1.22). Catalysed by asparaginyl-tRNA synthetase: SPSK_01612, SPSK_04122.
- L-Asparaginyl-tRNA(Asn) => L-Aspartyl-tRNA(Asn). L-Asparaginyl-tRNA(Asn) + L-Glutamate + Orthophosphate + ADP <=> L-Aspartyl-tRNA(Asn) + L-Glutamine + ATP + H2O (R04212, EC 6.3.5.6). Catalysed by aspartyl-tRNA(Asn)/glutamyl-tRNA(Gln) amidotransferase subunit A: SPSK_06170; aspartyl-tRNA(Asn)/glutamyl-tRNA(Gln) amidotransferase subunit B: SPSK_04076.
- L-Cysteine => L-Cysteinyl-tRNA(Cys). ATP + L-Cysteine + tRNA(Cys) <=> AMP + Diphosphate + L-Cysteinyl-tRNA(Cys) (R03650, EC 6.1.1.16). Catalysed by cysteinyl-tRNA synthetase: SPSK_01469.
- L-Glutamine => Glutaminyl-tRNA. ATP + L-Glutamine + tRNA(Gln) <=> AMP + Diphosphate + Glutaminyl-tRNA (R03652, EC 6.1.1.18). Catalysed by glutaminyl-tRNA synthetase: SPSK_04092, SPSK_03137.
- Glutaminyl-tRNA => L-Glutamyl-tRNA(Gln). Glutaminyl-tRNA + L-Glutamate + Orthophosphate + ADP <=> L-Glutamyl-tRNA(Gln) + L-Glutamine + ATP + H2O (R03905, EC 6.3.5.7). Catalysed by aspartyl-tRNA(Asn)/glutamyl-tRNA(Gln) amidotransferase subunit A: SPSK_06170; aspartyl-tRNA(Asn)/glutamyl-tRNA(Gln) amidotransferase subunit B: SPSK_04076.
- Glycine => Glycyl-tRNA(Gly). ATP + Glycine + tRNA(Gly) <=> AMP + Diphosphate + Glycyl-tRNA(Gly) (R03654, EC 6.1.1.14). Catalysed by glycyl-tRNA synthetase: SPSK_05978, SPSK_07169.
- L-Histidine => L-Histidyl-tRNA(His). ATP + L-Histidine + tRNA(His) <=> AMP + Diphosphate + L-Histidyl-tRNA(His) (R03655, EC 6.1.1.21). Catalysed by histidyl-tRNA synthetase: SPSK_02552, SPSK_04102.
- L-Isoleucine => L-Isoleucyl-tRNA(Ile). ATP + L-Isoleucine + tRNA(Ile) <=> AMP + Diphosphate + L-Isoleucyl-tRNA(Ile) (R03656, EC 6.1.1.5). Catalysed by isoleucyl-tRNA synthetase: SPSK_07302, SPSK_08377, SPSK_07338, SPSK_01003.
- L-Leucine => L-Leucyl-tRNA. ATP + L-Leucine + tRNA(Leu) <=> AMP + Diphosphate + L-Leucyl-tRNA (R03657, EC 6.1.1.4). Catalysed by leucyl-tRNA synthetase: SPSK_03903, SPSK_02197.
- L-Lysine => L-Lysyl-tRNA. ATP + L-Lysine + tRNA(Lys) <=> AMP + Diphosphate + L-Lysyl-tRNA (R03658, EC 6.1.1.6). Catalysed by lysyl-tRNA synthetase, class II: SPSK_01032, SPSK_01081.
- L-Methionine => L-Methionyl-tRNA. ATP + L-Methionine + tRNA(Met) <=> AMP + Diphosphate + L-Methionyl-tRNA (R03659, EC 6.1.1.10). Catalysed by methionyl-tRNA synthetase: SPSK_06045, SPSK_05088.
- L-Methionyl-tRNA + 10-Formyltetrahydrofolate <=> Tetrahydrofolate + N-Formylmethionyl-tRNA (R03940, EC 2.1.2.9). Catalysed by methionyl-tRNA formyltransferase: SPSK_01121.
- L-Phenylalanine => L-Phenylalanyl-tRNA(Phe). ATP + L-Phenylalanine + tRNA(Phe) <=> AMP + Diphosphate + L-Phenylalanyl-tRNA(Phe) (R03660, EC 6.1.1.20). Catalysed by phenylalanyl-tRNA synthetase alpha chain: SPSK_01681, SPSK_06238; phenylalanyl-tRNA synthetase beta chain: SPSK_05102.
- L-Proline => L-Prolyl-tRNA(Pro). ATP + L-Proline + tRNA(Pro) <=> AMP + Diphosphate + L-Prolyl-tRNA(Pro) (R03661, EC 6.1.1.15). Catalysed by prolyl-tRNA synthetase: SPSK_08956, SPSK_10860.
- L-Serine => L-Seryl-tRNA(Ser). ATP + L-Serine + tRNA(Ser) <=> AMP + Diphosphate + L-Seryl-tRNA(Ser) (R03662, EC 6.1.1.11). Catalysed by seryl-tRNA synthetase: SPSK_08906, SPSK_04931.
- L-Threonine => L-Threonyl-tRNA(Thr). ATP + L-Threonine + tRNA(Thr) <=> AMP + Diphosphate + L-Threonyl-tRNA(Thr) (R03663, EC 6.1.1.3). Catalysed by threonyl-tRNA synthetase: SPSK_01464, SPSK_00764.
- L-Tryptophan => L-Tryptophanyl-tRNA(Trp). ATP + L-Tryptophan + tRNA(Trp) <=> AMP + Diphosphate + L-Tryptophanyl-tRNA(Trp) (R03664, EC 6.1.1.2). Catalysed by tryptophanyl-tRNA synthetase: SPSK_09199, SPSK_07571.
- L-Valine => L-Valyl-tRNA(Val). ATP + L-Valine + tRNA(Val) <=> AMP + Diphosphate + L-Valyl-tRNA(Val) (R03665, EC 6.1.1.9). Catalysed by valyl-tRNA synthetase: SPSK_08403.
- L-Aspartate => L-Aspartyl-tRNA(Asp). tRNA(Asp) + L-Aspartate + ATP <=> L-Aspartyl-tRNA(Asp) + Diphosphate + AMP (R05577, EC 6.1.1.12). Catalysed by aspartyl-tRNA synthetase: SPSK_05001; aspartyl-tRNA synthetase: SPSK_08898.
- L-Glutamate => L-Glutamyl-tRNA(Glu). tRNA(Glu) + L-Glutamate + ATP <=> L-Glutamyl-tRNA(Glu) + Diphosphate + AMP (R05578, EC 6.1.1.17). Catalysed by glutamyl-tRNA synthetase: SPSK_01513, SPSK_06017, SPSK_07248.
- L-Serine => L-Seryl-tRNA(Sec). ATP + L-Serine + tRNA(Sec) <=> AMP + Diphosphate + L-Seryl-tRNA(Sec) (R08218, EC 6.1.1.11). Catalysed by seryl-tRNA synthetase: SPSK_08906, SPSK_04931.

Name of this pathway: Aminoacyl-tRNA biosynthesis - Sporothrix schenckii
KEGG pathway ssck00970
Class: Genetic Information Processing > Translation
